phaeogem Chrysoparadoxa australica: aerobic respiration I (cytochrome c)
Organism: Chrysoparadoxa australica
4 reactions and 95 genes.

1. 1.10.2.2-RXN
   a ubiquinol [cytosol] + 2 an oxidized c-type cytochrome [extracellular] -> 2 H+ [extracellular] + a ubiquinone [cytosol] + 2 a reduced c-type cytochrome [extracellular]
   Genes: (C_australica_Contig_1024_1_1) or (C_australica_Contig_431_10_2) or (C_australica_Contig_1765_3_1) or (C_australica_Contig_65_34_1) or (C_australica_Contig_13695_1_1) or (C_australica_Contig_16_15_1) or (C_australica_Contig_465_11_2)

2. CYTOCHROME-C-OXIDASE-RXN
   8 H+ [cytosol] + dioxygen [cytosol] + 4 a reduced c-type cytochrome [extracellular] -> 4 H+ [extracellular] + 2 H2O [cytosol] + 4 an oxidized c-type cytochrome [extracellular]
   Genes: (C_australica_Contig_9204_1_1) or (C_australica_Contig_651_6_1) or (C_australica_Contig_448_4_2) or (C_australica_Contig_10483_1_1 and C_australica_Contig_13633_1_1) or (C_australica_Contig_20731_1_1) or (C_australica_Contig_7638_1_1) or (C_australica_Contig_17312_1_1 and C_australica_Contig_2626_2_1) or (C_australica_Contig_5705_1_1) or (C_australica_Contig_4981_1_1) or (C_australica_Contig_13633_1_1) or (C_australica_Contig_1737_3_1) or (C_australica_Contig_8564_1_1) or (C_australica_Contig_6862_1_1) or (C_australica_Contig_4055_1_1) or (C_australica_Contig_21841_2_1)

3. NADH dehydrogenase (ubiquinone-8 )
   NADH [cytosol] + a ubiquinone [cytosol] + 5 H+ [cytosol] <-> 4 H+ [extracellular] + NAD+ [cytosol] + a ubiquinol [cytosol]
   Genes: (C_australica_Contig_1256_3_2) or (C_australica_Contig_772_9_1) or (C_australica_Contig_11021_1_1 and C_australica_Contig_531_4_1 and C_australica_Contig_4253_1_1) or (C_australica_Contig_9272_2_1) or (C_australica_Contig_6448_1_1 and C_australica_Contig_22_19_1 and C_australica_Contig_2152_3_1) or (C_australica_Contig_3028_2_1 and C_australica_Contig_17842_1_1 and C_australica_Contig_531_22_1 and C_australica_Contig_8218_1_1) or (C_australica_Contig_1284_8_2) or (C_australica_Contig_143_31_1) or (C_australica_Contig_136_6_13) or (C_australica_Contig_338_3_2) or (C_australica_Contig_134_10_1) or (C_australica_Contig_321_9_5) or (C_australica_Contig_829_8_1) or (C_australica_Contig_791_3_1) or (C_australica_Contig_20500_1_1) or (C_australica_Contig_838_3_1) or (C_australica_Contig_470_4_2) or (C_australica_Contig_19432_1_1) or (C_australica_Contig_896_1_16) or (C_australica_Contig_787_8_1) or (C_australica_Contig_706_5_2) or (C_australica_Contig_14426_2_1) or (C_australica_Contig_11021_1_1) or (C_australica_Contig_123_6_1) or (C_australica_Contig_531_10_1) or (C_australica_Contig_5220_1_1) or (C_australica_Contig_2152_3_1) or (C_australica_Contig_531_22_1) or (C_australica_Contig_3028_1_1) or (C_australica_Contig_4976_1_1) or (C_australica_Contig_9833_1_1) or (C_australica_Contig_13063_1_1 and C_australica_Contig_2152_2_1) or (C_australica_Contig_199_17_1 and C_australica_Contig_20500_1_1) or (C_australica_Contig_902_4_1) or (C_australica_Contig_4253_1_1) or (C_australica_Contig_20468_1_1) or (C_australica_Contig_3028_2_1) or (C_australica_Contig_17842_1_1 and C_australica_Contig_8218_1_1) or (C_australica_Contig_14046_1_1 and C_australica_Contig_6153_1_1) or (C_australica_Contig_5108_1_1) or (C_australica_Contig_531_4_1) or (C_australica_Contig_55_22_2) or (C_australica_Contig_14426_2_1 and C_australica_Contig_787_8_1) or (C_australica_Contig_64_5_1) or (C_australica_Contig_6448_1_1) or (C_australica_Contig_22_19_1 and C_australica_Contig_6448_1_1) or (C_australica_Contig_531_2_1) or (C_australica_Contig_14046_1_1 and C_australica_Contig_6153_1_1 and C_australica_Contig_531_27_1) or (C_australica_Contig_3028_2_1 and C_australica_Contig_17842_1_1 and C_australica_Contig_8218_1_1) or (C_australica_Contig_1175_7_1) or (C_australica_Contig_6828_1_1) or (C_australica_Contig_6153_1_1) or (C_australica_Contig_13063_1_1 and C_australica_Contig_2152_2_1 and C_australica_Contig_791_3_1) or (C_australica_Contig_114_18_3 and C_australica_Contig_375_9_6) or (C_australica_Contig_4976_1_1 and C_australica_Contig_886_7_1) or (C_australica_Contig_432_10_2) or (C_australica_Contig_15578_1_1) or (C_australica_Contig_6473_1_1) or (C_australica_Contig_9483_2_1) or (C_australica_Contig_6608_1_1) or (C_australica_Contig_8763_1_1) or (C_australica_Contig_13759_1_1)

4. succinate dehydrogenase (irreversible)
   a ubiquinone + succinate -> a ubiquinol + fumarate  (cytosol)
   Genes: (C_australica_Contig_647_3_1) or (C_australica_Contig_10202_1_1 and C_australica_Contig_717_4_1) or (C_australica_Contig_965_9_1) or (C_australica_Contig_14_11_4) or (C_australica_Contig_647_3_1 and C_australica_Contig_3149_1_1) or (C_australica_Contig_717_4_1) or (C_australica_Contig_2466_2_1 and C_australica_Contig_21579_1_1 and C_australica_Contig_14_11_4) or (C_australica_Contig_10734_1_1 and C_australica_Contig_965_9_1 and C_australica_Contig_5873_1_1 and C_australica_Contig_17857_1_1) or (C_australica_Contig_3149_1_1) or (C_australica_Contig_21579_1_1) or (C_australica_Contig_10734_1_1 and C_australica_Contig_5873_1_1 and C_australica_Contig_17857_1_1) or (C_australica_Contig_7404_2_1) or (C_australica_Contig_2524_4_1)

Genes: C_australica_Contig_1024_1_1, C_australica_Contig_431_10_2, C_australica_Contig_1765_3_1, C_australica_Contig_65_34_1, C_australica_Contig_13695_1_1, C_australica_Contig_16_15_1, C_australica_Contig_465_11_2, C_australica_Contig_9204_1_1, C_australica_Contig_651_6_1, C_australica_Contig_448_4_2, C_australica_Contig_10483_1_1, C_australica_Contig_13633_1_1, C_australica_Contig_20731_1_1, C_australica_Contig_7638_1_1, C_australica_Contig_17312_1_1, C_australica_Contig_2626_2_1, C_australica_Contig_5705_1_1, C_australica_Contig_4981_1_1, C_australica_Contig_1737_3_1, C_australica_Contig_8564_1_1, C_australica_Contig_6862_1_1, C_australica_Contig_4055_1_1, C_australica_Contig_21841_2_1, C_australica_Contig_1256_3_2, C_australica_Contig_772_9_1, C_australica_Contig_11021_1_1, C_australica_Contig_531_4_1, C_australica_Contig_4253_1_1, C_australica_Contig_9272_2_1, C_australica_Contig_6448_1_1, C_australica_Contig_22_19_1, C_australica_Contig_2152_3_1, C_australica_Contig_3028_2_1, C_australica_Contig_17842_1_1, C_australica_Contig_531_22_1, C_australica_Contig_8218_1_1, C_australica_Contig_1284_8_2, C_australica_Contig_143_31_1, C_australica_Contig_136_6_13, C_australica_Contig_338_3_2, C_australica_Contig_134_10_1, C_australica_Contig_321_9_5, C_australica_Contig_829_8_1, C_australica_Contig_791_3_1, C_australica_Contig_20500_1_1, C_australica_Contig_838_3_1, C_australica_Contig_470_4_2, C_australica_Contig_19432_1_1, C_australica_Contig_896_1_16, C_australica_Contig_787_8_1, C_australica_Contig_706_5_2, C_australica_Contig_14426_2_1, C_australica_Contig_123_6_1, C_australica_Contig_531_10_1, C_australica_Contig_5220_1_1, C_australica_Contig_3028_1_1, C_australica_Contig_4976_1_1, C_australica_Contig_9833_1_1, C_australica_Contig_13063_1_1, C_australica_Contig_2152_2_1, C_australica_Contig_199_17_1, C_australica_Contig_902_4_1, C_australica_Contig_20468_1_1, C_australica_Contig_14046_1_1, C_australica_Contig_6153_1_1, C_australica_Contig_5108_1_1, C_australica_Contig_55_22_2, C_australica_Contig_64_5_1, C_australica_Contig_531_2_1, C_australica_Contig_531_27_1, C_australica_Contig_1175_7_1, C_australica_Contig_6828_1_1, C_australica_Contig_114_18_3, C_australica_Contig_375_9_6, C_australica_Contig_886_7_1, C_australica_Contig_432_10_2, C_australica_Contig_15578_1_1, C_australica_Contig_6473_1_1, C_australica_Contig_9483_2_1, C_australica_Contig_6608_1_1, C_australica_Contig_8763_1_1, C_australica_Contig_13759_1_1, C_australica_Contig_647_3_1, C_australica_Contig_10202_1_1, C_australica_Contig_717_4_1, C_australica_Contig_965_9_1, C_australica_Contig_14_11_4, C_australica_Contig_3149_1_1, C_australica_Contig_2466_2_1, C_australica_Contig_21579_1_1, C_australica_Contig_10734_1_1, C_australica_Contig_5873_1_1, C_australica_Contig_17857_1_1, C_australica_Contig_7404_2_1, C_australica_Contig_2524_4_1